Glycolysis in Methylosinus trichosporium OB3b

Genome GCF_002752655.1 (Alphaproteobacteria); 11 of 18 orthologous groups present.

- Pgi, Glucose-6-phosphate isomerase (COG0166; EC 5.3.1.9): CQW49_RS09965 (WP_003614123.1, 548 aa)
  alpha-D-glucose 6-phosphate = beta-D-fructose 6-phosphate
- OxdD, Oxalate decarboxylase/archaeal phosphoglucose isomerase (COG2140; EC 5.3.1.9): CQW49_RS20085 (WP_003609485.1, 403 aa)
  alpha-D-glucose 6-phosphate = beta-D-fructose 6-phosphate
- PfkA, 6-phosphofructokinase, ATP- or PPi-dependent (COG0205; EC 2.7.1.11;EC 2.7.1.90): CQW49_RS16150 (WP_003611687.1, 406 aa)
  beta-D-fructose 6-phosphate + ATP = beta-D-fructose 1,6-bisphosphate + ADP + H(+); beta-D-fructose 6-phosphate + diphosphate = beta-D-fructose 1,6-bisphosphate + phosphate + H(+)
- RbsK, 6-phosphofructokinase, ribokinase family (COG0524; EC 2.7.1.11): CQW49_RS09445 (WP_003613942.1, 300 aa), CQW49_RS18475 (WP_003614327.1, 333 aa)
  beta-D-fructose 6-phosphate + ATP = beta-D-fructose 1,6-bisphosphate + ADP + H(+)
- Fba, Fructose bisphosphate aldolase, class II (COG0191; EC 4.1.2.13): CQW49_RS18455 (WP_003614333.1, 360 aa)
  beta-D-fructose 1,6-bisphosphate = D-glyceraldehyde 3-phosphate + dihydroxyacetone phosphate
- TpiA, Triosephosphate isomerase (COG0149; EC 5.3.1.1): CQW49_RS01360 (WP_003610812.1, 250 aa)
  D-glyceraldehyde 3-phosphate = dihydroxyacetone phosphate
- GapA, Glyceraldehyde-3-phosphate dehydrogenase (COG0057; EC 1.2.1.12): CQW49_RS11920 (WP_003612305.1, 335 aa)
  D-glyceraldehyde 3-phosphate + phosphate + NAD(+) = (2R)-3-phospho-glyceroyl phosphate + NADH + H(+)
- Pgk, 3-phosphoglycerate kinase (COG0126; EC 2.7.2.3): CQW49_RS11910 (WP_003612307.1, 397 aa)
  (2R)-3-phosphoglycerate + ATP = (2R)-3-phospho-glyceroyl phosphate + ADP
- GpmA, Phosphoglycerate mutase, BPG-dependent (COG0588; EC 5.4.2.11): CQW49_RS21290 (WP_003614559.1, 206 aa)
  (2R)-2-phosphoglycerate = (2R)-3-phosphoglycerate
- Eno, Enolase (COG0148; EC 4.2.1.11): CQW49_RS08635 (WP_004448299.1, 427 aa)
  (2R)-2-phosphoglycerate = phosphoenolpyruvate + H2O
- PykF, Pyruvate kinase (COG0469; EC 2.7.1.40): CQW49_RS01150 (WP_003610869.1, 475 aa), CQW49_RS18440 (WP_003614340.1, 492 aa)
  pyruvate + ATP = phosphoenolpyruvate + ADP + H(+)
Not found in this genome: Glk (COG0837), Hxk (COG5026), Pfk2 (COG4809), Fba1 (COG3588), FbaB (COG1830), GpmI (COG0696), ApgM (COG3635)
